Pyridoxal 5'-phosphate salvage in Actinokineospora auranticolor

Class: Cofactor metabolism. Proteins placed by automatic annotation (unreviewed entries).

Sub-pathway: pyridoxal 5'-phosphate from pyridoxine 5'-phosphate
Step 1 of 1: pyridoxal 5'-phosphate synthase (EC 1.4.3.5). Genes: pdxH (CLV40_102408, A0A2S6GZ40)
  pyridoxine 5'-phosphate + O2 = pyridoxal 5'-phosphate + H2O2 [RHEA:15149]
  pyridoxamine 5'-phosphate + O2 + H2O = pyridoxal 5'-phosphate + H2O2 + NH4(+) [RHEA:15817]
